One subsystem of EMBL GEMs Sphingomonas sanxanigenens DSM 19645 NX02, a genome-scale metabolic model of Sphingomonas sanxanigenens DSM 19645 NX02: 3 reactions and 4 genes.
The model file names no subsystems; reactions are grouped by the subsystem or pathway that their identifiers have in BiGG, VMH, KEGG or MetaCyc, so a group may be only a fragment of its pathway.

1. 3 4 dihydroxyphenylacetate 2 3 dioxygenase, EC 1.13.11.15
   O2 + 3-4-Dihydroxyphenylacetate → H+ + 2-Hydroxy-5-carboxymethylmuconate-Semialdehyde  (cytosol)
   Genes: WP_039996796.1

2. 4 carboxy 2 hydroxymuconate 6 semialdehyde dehydrogenase, EC 1.2.1.60
   H2O + NAD+ + 2-Hydroxy-5-carboxymethylmuconate-Semialdehyde → 2 H+ + NADH + 5-Carboxymethyl-2-hydroxymuconate  (cytosol)
   Genes: WP_025292647.1

3. 5 carboxy 2 oxohept 3 enedioate decarboxylation
   H+ + 5-Carboxy-2-oxohept-3-enedioate → CO2 + 2-Hydroxyhepta-2-4-dienedioate  (cytosol)
   Genes: WP_025291714.1 or WP_025292213.1

Genes: WP_025292647.1, WP_039996796.1, WP_025291714.1, WP_025292213.1

Subsystem: 4 hydroxyphenylacetate catabolism